FMN biosynthesis in Pseudoselenomonas ruminis

Class: Cofactor biosynthesis. Proteins placed by automatic annotation (unreviewed entries).

Sub-pathway: FMN from riboflavin (ATP route)
Step 1 of 1: riboflavin kinase (EC 2.7.1.26); FAD synthase (EC 2.7.7.2). Genes: FZ040_02115 (A0A5D6WAB6)
  riboflavin + ATP = FMN + ADP + H(+) [RHEA:14357]
  FMN + ATP + H(+) = FAD + diphosphate [RHEA:17237]
